Organism: Brucepastera parasyntrophica RmG11, genome GCF_022376835.1 (Spirochaetota); 3 of 11 orthologous groups of one pathway present.

- ThiD, Hydroxymethylpyrimidine/phosphomethylpyrimidine kinase (COG0351; EC 2.7.1.49;EC 2.7.4.7): K7I13_RS11255 (WP_255945695.1, 269 aa)
  4-amino-5-hydroxymethyl-2-methylpyrimidine + ATP = 4-amino-2-methyl-5-(phosphooxymethyl)pyrimidine + ADP + H(+); 4-amino-2-methyl-5-(phosphooxymethyl)pyrimidine + ATP = 4-amino-2-methyl-5-(diphosphooxymethyl)pyrimidine + ADP
- ThiH, 2-iminoacetate synthase ThiH (COG1060; EC 4.1.99.19): K7I13_RS07720 (WP_255944696.1, 510 aa)
  L-tyrosine + S-adenosyl-L-methionine + NADPH = 2-iminoacetate + 4-methylphenol + 5'-deoxyadenosine + L-methionine + NADP(+)
- ThiN, Thiamine pyrophosphokinase (COG1564; EC 2.7.6.2): K7I13_RS10500 (WP_255945414.1, 61 aa), K7I13_RS10505 (WP_255945416.1, 149 aa)
  thiamine + ATP = thiamine diphosphate + AMP + H(+)
Not found in this genome: ThiC (COG0422), ThiS (COG2104), ThiE (COG0352), ThiI (COG0301), ThiG (COG2022), ThiL (COG0611), ThiM (COG2145), ThiR (COG1992)

Pathway or system: Thiamine biosynthesis.
